signalling > receptor kinases > leucine rich repeat VIII > type 2;signalling > receptor kinases > leucine rich repeat XI;hormone metabolism
Chlamydomonas reinhardtii, MapMan bin assignment (MapMan 3, JGI v5.5)

Parent bin: signalling > receptor kinases > leucine rich repeat VIII > type 2;signalling > receptor kinases
Child terms with annotated genes: signalling > receptor kinases > leucine rich repeat VIII > type 2;signalling > receptor kinases > leucine rich repeat XI;hormone metabolism > brassinosteroid (1)

signalling > receptor kinases > leucine rich repeat VIII > type 2;signalling > receptor kinases > leucine rich repeat XI;hormone metabolism > brassinosteroid (1):
- CHLRE_04g227600v5 (uncharacterized protein)
